# Protein biosynthesis > ribosome biogenesis > large ribosomal subunit (LSU) > LSU processome > 60S ribosomal subunit cytoplasmic maturation > ribosome assembly GTPase (LSG1)

Organism: Saccharum spontaneum
Source: MapMan bin assignment (PLAZA 5.0)

Genes assigned to this bin (3):
- Sspon.02G0045390-1B
- Sspon.02G0045390-2C
- Sspon.02G0045390-3D

Identifier: 17.1.2.2.3.1
Parent bin: Protein biosynthesis > ribosome biogenesis > large ribosomal subunit (LSU) > LSU processome > 60S ribosomal subunit cytoplasmic maturation
